Organism: Aspergillus heteromorphus CBS 117.55. Proteins placed by automatic annotation (unreviewed entries).

Other members. Genes: BO70DRAFT_367156 (A0A317USR1)

Pathway: IMP biosynthesis via salvage pathway (purine metabolism) in Aspergillus heteromorphus CBS 117.55.
